Cysteine and methionine metabolism in Blautia sp. CAG:52 & SG-772 & sp. 2789STDY5834917 (metagenomic species pangenome msp_0142)
Subsystem of Gut microbiome atlas model msp_0142, a genome-scale metabolic model of Blautia sp. CAG:52 & SG-772 & sp. 2789STDY5834917 (metagenomic species pangenome msp_0142). It holds 26 reactions.
The model file names no subsystems; reactions are grouped by the subsystem or pathway that their identifiers have in BiGG, VMH, KEGG or MetaCyc, so a group may be only a fragment of its pathway.

reaction | equation | compartment | EC | gene rule | PMID
rxn00423: serine O-acetyltransferase | Acetyl-CoA + L-Serine => CoA + O-Acetyl-L-serine | cytosol | 2.3.1.30 | - | -
rxn00649: O3-Acetyl-L-serine acetate-lyase (adding hydrogen sulfide) | H2S + O-Acetyl-L-serine => Acetate + H+ + L-Cysteine | cytosol | 2.5.1.47, 2.5.1.65, 4.2.99.8 | - | -
rxn02302: O-Acetyl-L-homoserine succinate-lyase (adding cysteine) | L-Cysteine + O-Acetyl-L-homoserine <=> Acetate + Cystathionine | cytosol | 2.5.1.49, 4.2.99.9 | - | -
rxn00566: L-Cysteine L-homocysteine-lyase (deaminating) | H2O + L-Cysteine => NH3 + Pyruvate + H2S | cytosol | 4.1.99.1, 4.4.1.1, 4.4.1.8 | - | -
rxn01735: L-Cystine Lysteine-lyase (deaminating) | H2O + L-Cystine <=> NH3 + Pyruvate + Thiocysteine | cytosol | 4.4.1.1, 4.4.1.8 | - | -
rxn00952: O-Acetyl-L-homoserine acetate-lyase (adding methanethiol) | H2S + O-Acetyl-L-homoserine => Acetate + H+ + Homocysteine | cytosol | 2.5.1.49, 4.2.99.8, 4.2.99.10 | - | -
rxn00693: 5-Methyltetrahydrofolate:L-homocysteine S-methyltransferase | 5-Methyltetrahydrofolate + Homocysteine => L-Methionine + Tetrahydrofolate | cytosol | 2.1.1.13, 2.1.1.14 | - | -
rxn00126: ATP:L-methione S-adenosyltransferase | H2O + ATP + L-Methionine <=> Phosphate + PPi + S-Adenosyl-L-methionine | cytosol | 2.5.1.6 | - | -
rxn06799: S-Adenosyl-L-methionine:DNA (cytosine-5-)-methyltransferase | S-Adenosyl-L-methionine + DNA cytosine => S-Adenosyl-homocysteine + H+ + DNA 5-methylcytosine | cytosol | 2.1.1.37 | - | -
rxn00143: S-Adenosyl-L-homocysteine homocysteinylribohydrolase | H2O + S-Adenosyl-homocysteine <=> Adenine + S-Ribosylhomocysteine | cytosol | 3.2.2.9 | - | -
rxn01021: Methylthioadenosine methylthioribohydrolase | H2O + 5-Methylthioadenosine <=> Adenine + 5-Methylthio-D-ribose | cytosol | 3.2.2.16, 3.2.2.9 | - | -
rxn01022: 5'-Methylthioadenosine:orthophosphate | Phosphate + H+ + 5-Methylthioadenosine <=> Adenine + methylthioribose-1-phosphate | cytosol | 2.4.2.28 | - | -
rxn00456: L-Methionine methanethiol-lyase (deaminating) | H2O + L-Methionine <=> NH3 + 2-Oxobutyrate + MTTL | cytosol | 4.4.1.11 | - | -
rxn05957: O-Succinyl-L-homoserine succinate-lyase (adding cysteine) | H2S + O-Succinyl-L-homoserine => Succinate + H+ + Homocysteine | cytosol | 2.5.1.48, 4.2.99.9, 2.5.1.- | - | -
rxn00647: L-Cysteine:2-oxoglutarate aminotransferase | 2-Oxoglutarate + L-Cysteine <=> L-Glutamate + Mercaptopyruvate | cytosol | 2.6.1.3, 2.6.1.1 | - | -
rxn01757: L-Cysteate:2-oxoglutarate aminotransferase | 2-Oxoglutarate + L-Cysteate <=> L-Glutamate + 3-Sulfopyruvate | cytosol | 2.6.1.1 | - | -
rxn01906: 3-Sulfino-L-alanine:2-oxoglutarate aminotransferase | L-Glutamate + 3-Sulfinopyruvate => 2-Oxoglutarate + 3-Sulfinoalanine | cytosol | 2.6.1.1 | - | -
rxn04934: (R)-2-hydroxyacid:NAD+ oxidoreductase | NADH + H+ + 3-Sulfopyruvate => NAD + (2R)-3-Sulfolactate | cytosol | 1.1.1.272 | - | -
rxn02228: 3-Mercaptolactate:NAD+ oxidoreductase | NADH + H+ + Mercaptopyruvate => NAD + 3-Mercaptolactate | cytosol | 1.1.1.27 | - | -
rxn00426: L-Serine hydro-lyase (deaminating) | L-Serine <=> H2O + Dehydroalanine | cytosol | 4.3.1.17 | - | -
rxn01303: Acetyl-CoA:L-homoserine O-acetyltransferase | Acetyl-CoA + L-Homoserine => CoA + O-Acetyl-L-homoserine | cytosol | 2.3.1.31 | - | -
rxn06078: O-Acetyl-L-homoserine acetate-lyase (adding methanethiol) | H2S2O3 + O-Acetyl-L-homoserine + trdrd => Acetate + Sulfite + Homocysteine + trdox | cytosol | 2.5.1.49 | - | -
rxn01304: Succinyl-CoA:L-homoserine O-succinyltransferase | Succinyl-CoA + L-Homoserine => CoA + O-Succinyl-L-homoserine | cytosol | 2.3.1.46 | - | -
rxn00740: O-Succinyl-L-homoserine succinate-lyase (adding cysteine) | H2O + O-Succinyl-L-homoserine => NH3 + Succinate + H+ + 2-Oxobutyrate | cytosol | 2.5.1.48, 4.2.99.9 | - | -
rxn01406: S-Adenosylmethioninamine:putrescine 3-aminopropyltransferase | Putrescine + S-Adenosylmethioninamine => H+ + 5-Methylthioadenosine + Spermidine | cytosol | 2.5.1.16 | - | -
rxn02061: S-Adenosylmethioninamine:putrescine 3-aminopropyltransferase | Spermidine + S-Adenosylmethioninamine => H+ + 5-Methylthioadenosine + Spermine | cytosol | 2.5.1.16, 2.5.1.22 | - | -